Serotonin biosynthesis in Pogonomyrmex barbatus

Class: Aromatic compound metabolism. Proteins placed by automatic annotation (unreviewed entries).

Sub-pathway: serotonin from L-tryptophan
Step 1 of 2: tryptophan 5-monooxygenase (EC 1.14.16.4). Genes: LOC105430282 (A0A6I9WH12)
  (6R)-L-erythro-5,6,7,8-tetrahydrobiopterin + L-tryptophan + O2 = 5-hydroxy-L-tryptophan + (4aS,6R)-4a-hydroxy-L-erythro-5,6,7,8-tetrahydrobiopterin [RHEA:16709]
